Molybdopterin biosynthesis in Luteibacter pinisoli

Class: Cofactor biosynthesis. Proteins placed by automatic annotation (unreviewed entries).

Member: molybdopterin synthase (EC 2.8.1.12). Genes: FIV34_16050 (A0A4Y5Z584)
  2 [molybdopterin-synthase sulfur-carrier protein]-C-terminal-Gly-aminoethanethioate + cyclic pyranopterin phosphate + H2O = molybdopterin + 2 [molybdopterin-synthase sulfur-carrier protein]-C-terminal Gly-Gly + 2 H(+) [RHEA:26333]
Member: molybdopterin molybdotransferase (EC 2.10.1.1). Genes: FIV34_03300 (A0A4Y5Z0E2), FIV34_16040 (A0A4Y5Z927)
  adenylyl-molybdopterin + molybdate = Mo-molybdopterin + AMP + H(+) [RHEA:35047]
Member: GTP 3',8-cyclase (EC 4.1.99.22). Genes: moaA (FIV34_16060, A0A4Y5Z5C2)
  GTP + AH2 + S-adenosyl-L-methionine = (8S)-3',8-cyclo-7,8-dihydroguanosine 5'-triphosphate + 5'-deoxyadenosine + L-methionine + A + H(+) [RHEA:49576]
Other members. Genes: FIV34_16045 (A0A4Y5Z7V0)
